Aromatic amino acid biosynthesis in Thiosulfatimonas sediminis aks77

Genome GCF_011398355.1 (Gammaproteobacteria); 17 of 23 orthologous groups present.

- AroG1, 3-deoxy-D-arabino-heptulosonate 7-phosphate (DAHP) synthase (COG0722; EC 2.5.1.54): HRR27_RS05460 (WP_173271650.1, 356 aa)
- AroB, 3-dehydroquinate synthetase (COG0337; EC 4.2.3.4): HRR27_RS12525 (WP_173274151.1, 361 aa)
- AroQ, 3-dehydroquinate dehydratase (COG0757; EC 4.2.1.10): HRR27_RS10375 (WP_173273538.1, 145 aa)
- AroE, Shikimate 5-dehydrogenase (COG0169; EC 1.1.1.25): HRR27_RS00745 (WP_173269370.1, 281 aa)
- AroK, Shikimate kinase (COG0703; EC 2.7.1.71): HRR27_RS12895 (WP_173274152.1, 174 aa)
- AroA, 5-enolpyruvylshikimate-3-phosphate synthase (COG0128; EC 2.5.1.19): HRR27_RS06925 (WP_173272190.1, 445 aa)
- AroC, Chorismate synthase (COG0082; EC 4.2.3.5): HRR27_RS09125 (WP_173273015.1, 367 aa)
- PheA, Chorismate mutase (COG1605; EC 5.4.99.5): HRR27_RS06940 (WP_173272198.1, 370 aa)
- PheA2, Prephenate dehydratase (COG0077; EC 4.2.1.51): HRR27_RS06940 (WP_173272198.1, 370 aa)
- TyrA, Prephenate dehydrogenase (COG0287; EC 1.3.1.12): HRR27_RS06930 (WP_173272193.1, 289 aa)
- TrpE, Anthranilate/para-aminobenzoate synthases component I (COG0147): HRR27_RS01585 (WP_173269873.1, 500 aa), HRR27_RS08315 (WP_173272708.1, 484 aa)
- PabA, Anthranilate/para-aminobenzoate synthase component II (glutamine amidotransferase) (COG0512): HRR27_RS01590 (WP_173269877.1, 195 aa)
- TrpD, Anthranilate phosphoribosyltransferase glycosyltransferase domain (COG0547; EC 2.4.2.18): HRR27_RS01595 (WP_173269880.1, 343 aa), HRR27_RS07950 (WP_173272563.1, 341 aa)
- TrpF, Phosphoribosylanthranilate isomerase (COG0135; EC 5.3.1.24): HRR27_RS08910 (WP_173272939.1, 207 aa)
- TrpC, Indole-3-glycerol phosphate synthase (COG0134; EC 4.1.1.48): HRR27_RS01630 (WP_173269904.1, 267 aa)
- TrpA, Tryptophan synthase alpha chain (COG0159; EC 4.2.1.20): HRR27_RS08900 (WP_173272935.1, 272 aa)
- TrpB, Tryptophan synthase beta chain (COG0133; EC 4.2.1.20): HRR27_RS08905 (WP_173272937.1, 406 aa)
Not found in this genome: AroGA (COG2876), AroG2 (COG3200), AroD (COG0710), AroK2 (COG1685), AroH (COG4401), TrpB2 (COG1350)
